MapMan bin: Protein homeostasis > ubiquitin-proteasome system > ubiquitin-fold protein conjugation > Cullin-based ubiquitylation complexes > CUL3-BTB E3 ubiquitin ligase complexes > scaffold component CUL3
Species: Utricularia gibba
Database: MapMan bin assignment (PLAZA 5.0)
Identifier: 19.2.2.8.2.1
Parent bin: Protein homeostasis > ubiquitin-proteasome system > ubiquitin-fold protein conjugation > Cullin-based ubiquitylation complexes > CUL3-BTB E3 ubiquitin ligase complexes

Genes assigned to this bin (2):
- unitig_52.g17169
- unitig_62.g23688
